Glycine cleavage in Haliovirga abyssi IC12

Genome GCF_030295325.1 (Fusobacteriota); 1 of 5 orthologous groups present.

- Lpd, Dihydrolipoyl dehydrogenase (COG1249; EC 1.8.1.4): RDY08_RS02315 (WP_307904816.1, 469 aa), RDY08_RS06640 (WP_307903593.1, 452 aa)
Not found in this genome: GcvP1 (COG0403), GcvP2 (COG1003), GcvT (COG0404), GcvH (COG0509)
